NAD(+) biosynthesis in Sulfurospirillum halorespirans DSM 13726

Class: Cofactor biosynthesis. Proteins placed by automatic annotation (unreviewed entries).

Sub-pathway: deamido-NAD(+) from nicotinate D-ribonucleotide
Step 1 of 1: nicotinate-nucleotide adenylyltransferase (EC 2.7.7.18). Genes: rsfS (SHALO_0570, A0A1D7TH75)
  nicotinate beta-D-ribonucleotide + ATP + H(+) = deamido-NAD(+) + diphosphate [RHEA:22860]

Sub-pathway: NAD(+) from deamido-NAD(+) (ammonia route)
Step 1 of 1: NAD(+) synthase (EC 6.3.1.5). Genes: nadE (SHALO_1703, A0A1D7TKM8)
  deamido-NAD(+) + NH4(+) + ATP = AMP + diphosphate + NAD(+) + H(+) [RHEA:21188]

Sub-pathway: iminoaspartate from L-aspartate (oxidase route)
Step 1 of 1: L-aspartate oxidase (EC 1.4.3.16). Genes: SHALO_0764 (A0A1D7THT1)
  L-aspartate + O2 = iminosuccinate + H2O2 [RHEA:25876]

Not placed at a step:
Other members. Genes: SHALO_0284 (A0A1D7TGF1), SHALO_0283 (A0A1D7TGL7)
